Organism: Mus musculus (translated from human by orthology)
Evidence: text mining, prediction, high-throughput screens or automatic expansion of pathway diagrams; not curated as such by hand

Text-mined or predicted regulation:
- Transcription factors without a cited paper, each regulates transcription of [this gene product]: Cebpa, Ctcf, Egr1, Fos, Foxa1, Gata2, Gata3, Hnf4a, Tal1 [PAZAR, DoRothEA confidence D]; Cebpg, Zzz3 [ReMap, DoRothEA confidence D]; Ep300 [ENCODE-proximal]; Tfap2c [HOCOMOCO, PAZAR, DoRothEA confidence C]

Target: Prss23
Identifier: Q9D6X6
Protein name: Serine protease 23